Selenocompound metabolism - Alicyclobacillus curvatus
KEGG pathway acur00450
Organism: Alicyclobacillus curvatus (Prokaryotes > Bacteria > Bacilli > Alicyclobacillus)
Derived from the reference map by orthology, which does not show that the pathway is active here.
Class: Metabolism > Metabolism of other amino acids

## Reactions
  L-Selenocysteine => L-Alanine + Hydrogen selenide. L-Selenocysteine + Reduced acceptor <=> Hydrogen selenide + L-Alanine + Acceptor (R03599, EC 4.4.1.16). Catalysed by cysteine desulfurase / selenocysteine lyase: JZ785_11745.
  Hydrogen selenide => Selenophosphoric acid. ATP + Hydrogen selenide + H2O <=> AMP + Selenophosphoric acid + Orthophosphate (R03595, EC 2.7.9.3). Catalysed by selenide, water dikinase: selD (JZ785_03990), selD (JZ785_26480).
  L-Seryl-tRNA(Sec) + Selenophosphoric acid => L-Selenocysteinyl-tRNA(Sec). L-Seryl-tRNA(Sec) + Selenophosphoric acid <=> L-Selenocysteinyl-tRNA(Sec) + Orthophosphate (R08219, EC 2.9.1.1). Catalysed by L-seryl-tRNA(Ser) seleniumtransferase: JZ785_01230, JZ785_21010.
  Selenate => Adenylyl selenate. ATP + Selenate <=> Diphosphate + Adenylyl selenate (R04929, EC 2.7.7.4). Catalysed by sulfate adenylyltransferase: sat (JZ785_24315), sat (JZ785_25830), sat (JZ785_26095).
  L-Selenocysteine => L-Selenocystathionine. O-Phosphorylhomoserine + L-Selenocysteine <=> L-Selenocystathionine + Orthophosphate (R04944, EC 2.5.1.48). Catalysed by cystathionine gamma-synthase: JZ785_08870, JZ785_19165.
  L-Selenocystathionine => Selenohomocysteine. L-Selenocystathionine + H2O <=> Selenohomocysteine + Ammonia + Pyruvate (R04941, EC 4.4.1.13). Catalysed by cysteine-S-conjugate beta-lyase: JZ785_17265.
  Selenohomocysteine => L-Selenomethionine. Selenohomocysteine + 5-Methyltetrahydropteroyltri-L-glutamate <=> L-Selenomethionine + Tetrahydropteroyltri-L-glutamate (R09365, EC 2.1.1.13). Catalysed by 5-methyltetrahydrofolate--homocysteine methyltransferase: metH (JZ785_19250); methionine synthase / methylenetetrahydrofolate reductase (NADH): JZ785_19255.
  L-Selenomethionine => Methaneselenol. L-Selenomethionine + H2O <=> Methaneselenol + Ammonia + 2-Oxobutanoate (R04770, EC 4.4.1.11). Catalysed by methionine-gamma-lyase: megL (JZ785_11665).
  L-Selenomethionine => Selenomethionyl-tRNA(Met). ATP + L-Selenomethionine + tRNA(Met) <=> AMP + Diphosphate + Selenomethionyl-tRNA(Met) (R04773, EC 6.1.1.10). Catalysed by methionyl-tRNA synthetase: JZ785_01675, metG (JZ785_17100).
  L-Selenocysteine => L-Selenocystathionine. O-Succinyl-L-homoserine + L-Selenocysteine <=> L-Selenocystathionine + Succinate (R04946, EC 2.5.1.48). Catalysed by cystathionine gamma-synthase: JZ785_08870, JZ785_19165.
  Selenite => Hydrogen selenide. Hydrogen selenide + 3 NADP+ + 3 H2O <=> Selenite + 3 NADPH + 5 H+ (R03596, EC 1.8.1.9). Catalysed by thioredoxin reductase (NADPH): trxB (JZ785_04805), JZ785_12695, trxB (JZ785_14570), JZ785_17270.
  Methylselenic acid => Methaneselenol. 2 NADPH + 2 H+ + Methylselenic acid <=> 2 NADP+ + 2 H2O + Methaneselenol (R09372, EC 1.8.1.9). Catalysed by thioredoxin reductase (NADPH): trxB, JZ785_12695, JZ785_17270.
